Organism: Sorghum bicolor
Source: MapMan bin assignment (PLAZA 5.0)

Genes assigned to this bin (1):
- LOC8056514 (DNA mismatch repair protein MSH7)

MapMan bin: DNA damage response > mismatch repair (MMR) > MSH2-x mismatch repair heterodimer components > component MSH7
Identifier: 14.7.1.4
Parent bin: DNA damage response > mismatch repair (MMR) > MSH2-x mismatch repair heterodimer components
